Pathway: Autoimmune thyroid disease - Colobus angolensis palliatus (Angola colobus)
KEGG pathway cang05320
Organism: Colobus angolensis palliatus (Angola colobus) (Eukaryotes > Animals > Mammals > Primates)
Genes are placed on KEGG's reference pathway by orthology. The organism may not use every step.
Class: Human Diseases > Immune disease

The classification of autoimmune throid disease (AITD) includes Hashimoto's thyroiditis (HT) or chronic autoimmune thyroiditis and its variants, Graves' disease (GD) and autoimmune atrophic thyroiditis or primary myxedema. HT is characterized by the presence of goitre, thyroid autoantibodies against thyroid peroxidase (TPO) and thyroglobulin (Tg) in serum and varying degrees of thyroid dysfunction. During HT, self-reactive CD4+ T lymphocytes (Th) recruit B cells and CD8+ T cells (CTL) into the thyroid. Disease progression leads to the death of thyroid cells and hypothyroidism. Both autoantibodies and thyroid-specific cytotoxic T lymphocytes (CTLs) have been proposed to be responsible for autoimmune thyrocyte depletion. In GD, the TSH-R is the most important autoantigen. Antibodies directed against it mimic the effects of the hormone on thyroid cells, TSH, stimulating autonomous production of thyroxine and triiodothyronine and causing hyperthyroidism. The presence of TSH-R-blocking antibodies that bind the TSH receptor in a similar fashion to the antibodies in patients with Grave's disease but that block rather than activate the receptor explains some cases of atrophic hypothyroidism.

Interactions and regulation (reference wiring, genes placed by orthology):
  CD80/CD86 activates CD28.
  105501359 [MHC2] group (105501359 [MHC2], 105501360 [MHC2], 105501361 [MHC2], 105502761 [MHC2], 105513785 [MHC2], 105513786 [MHC2], 105513788 [MHC2], 105513789 [MHC2], 105513790 [MHC2], 105513791 [MHC2], 105513797 [MHC2], 105513798 [MHC2], 105513800 [MHC2], 105513801 [MHC2], 105513802 [MHC2], 105514240 [MHC2], 105514272 [MHC2], 105514273 [MHC2]) activates 105511227 [TRBV]/105511417 [TRBV].
  FASLG activates FAS.
  105513804 [MHC1] group (105513804 [MHC1], 105513823 [MHC1], 105513934 [MHC1], 105513935 [MHC1], 105513936 [MHC1], 105513982 [MHC1], 105513984 [MHC1], 105513986 [MHC1], 105513995 [MHC1]) activates 105511227 [TRBV]/105511417 [TRBV].
  CD40LG activates CD40.
  105509184 [IGH] group (105509184 [IGH], 105525086 [IGH], 105525098 [IGH], 105525110 [IGH], 105525116 [IGH]) activates TSHR.
  CD86 activates CD28.
  105509184 [IGH] group inhibits TSHR.

Genes:
  TPO (105525386): thyroid peroxidase [K00431; EC 1.11.1.8]
  105503703: granzyme B isoform X1 [K01353; EC 3.4.21.79]
  CD40 (105502405): tumor necrosis factor receptor superfamily member 5 isoform X1 [K03160]
  CD40LG (105516531): CD40 ligand isoform X1 [K03161]
  TSHR (105517094): thyrotropin receptor [K04249]
  FASLG (105526354): tumor necrosis factor ligand superfamily member 6 isoform X1 [K04389]
  FAS (105515921): tumor necrosis factor receptor superfamily member 6 isoform X1 [K04390]
  TSHB (105505308): thyrotropin subunit beta [K05251]
  CD80 (105510729): T-lymphocyte activation antigen CD80 [K05412]
  CD86 (105518008): T-lymphocyte activation antigen CD86 isoform X1 [K05413]
  105503436: interferon alpha-1/13 [K05414]
  IFNA8 (105503438): interferon alpha-8 [K05414]
  IFNA2 (105503439): interferon alpha-2 [K05414]
  105503440: interferon alpha-1/13-like [K05414]
  105503441: interferon alpha-1/13-like [K05414]
  105503442: interferon alpha-6 [K05414]
  IFNA14 (105503444): interferon alpha-14 [K05414]
  105503445: interferon alpha-4 [K05414]
  105503446: interferon alpha-4-like [K05414]
  105503447: interferon alpha-17-like [K05414]
  105503449: interferon alpha-10 [K05414]
  IL5 (105518189): interleukin-5 [K05428]
  IL2 (105516414): interleukin-2 [K05429]
  IL4 (105518194): interleukin-4 isoform X1 [K05430]
  IL10 (105508594): interleukin-10 [K05443]
  CD28 (105517383): T-cell-specific surface glycoprotein CD28 isoform X1 [K06470]
  CTLA4 (105517381): cytotoxic T-lymphocyte protein 4 isoform X1 [K06538]
  105513804: HLA class I histocompatibility antigen, B-14 alpha chain-like [K06751]
  105513823: mamu class I histocompatibility antigen, alpha chain F-like isoform X1 [K06751]
  105513934: class I histocompatibility antigen, Gogo-B*0101 alpha chain-like isoform X1 [K06751]
  105513935: HLA class I histocompatibility antigen, B-14 alpha chain-like [K06751]
  105513936: LOW QUALITY PROTEIN: HLA class I histocompatibility antigen, B-15 alpha chain-like [K06751]
  105513982: LOW QUALITY PROTEIN: patr class I histocompatibility antigen, alpha chain E-like [K06751]
  105513984: LOW QUALITY PROTEIN: patr class I histocompatibility antigen, alpha chain E [K06751]
  105513986: HLA class I histocompatibility antigen, B-67 alpha chain-like [K06751]
  105513995: LOW QUALITY PROTEIN: histocompatibility antigen-related [K06751]
  105501359: HLA class II histocompatibility antigen, DQ beta 1 chain isoform X1 [K06752]
  105501360: HLA class II histocompatibility antigen, DQ alpha 2 chain isoform X1 [K06752]
  105501361: HLA class II histocompatibility antigen, DRB1-4 beta chain-like [K06752]
  105502761: HLA class II histocompatibility antigen, DRB1-4 beta chain isoform X1 [K06752]
  105513785: mamu class II histocompatibility antigen, DR alpha chain isoform X1 [K06752]
  105513786: HLA class II histocompatibility antigen, DRB1-10 beta chain isoform X1 [K06752]
  105513788: HLA class II histocompatibility antigen, DRB1-9 beta chain isoform X1 [K06752]
  105513789: HLA class II histocompatibility antigen, DQ alpha 2 chain isoform X1 [K06752]
  105513790: HLA class II histocompatibility antigen, DQ beta 1 chain-like isoform X1 [K06752]
  105513791: HLA class II histocompatibility antigen, DO beta chain [K06752]
  105513797: HLA class II histocompatibility antigen, DM alpha chain isoform X1 [K06752]
  105513798: HLA class II histocompatibility antigen, DM beta chain isoform X1 [K06752]
  105513800: HLA class II histocompatibility antigen, DO alpha chain isoform X1 [K06752]
  105513801: HLA class II histocompatibility antigen, DP beta 1 chain isoform X1 [K06752]
  105513802: HLA class II histocompatibility antigen, DP alpha 1 chain [K06752]
  105514240: HLA class II histocompatibility antigen, DP beta 1 chain-like [K06752]
  105514272: HLA class II histocompatibility antigen, DP beta 1 chain-like [K06752]
  105514273: HLA class II histocompatibility antigen, DP beta 1 chain-like [K06752]
  105509184: putative V-set and immunoglobulin domain-containing-like protein IGHV4OR15-8 [K06856]
  105525086: putative V-set and immunoglobulin domain-containing-like protein IGHV4OR15-8 isoform X1 [K06856]
  105525098: putative V-set and immunoglobulin domain-containing-like protein IGHV4OR15-8 [K06856]
  105525110: uncharacterized protein LOC105525110 [K06856]
  105525116: uncharacterized protein LOC105525116 [K06856]
  PRF1 (105501495): perforin-1 [K07818]
  CGA (105511709): glycoprotein hormones alpha chain isoform X1 [K08522]
  105511227: uncharacterized protein LOC105511227 [K10785]
  105511417: uncharacterized protein LOC105511417 [K10785]
  TG (105509053): thyroglobulin [K10809]
